Reactions with no subsystem in Lelliottia amnigena (part 2 of 4)
Subsystem of Lelliottia_amnigena_S3_bc3_testmultiplegenomes (TheMEMOLab/SalmonMicrobialGenomeAtlas_SMGA), a genome-scale metabolic model of Lelliottia amnigena. It holds 377 reactions and 317 genes.

reaction | equation | compartment | EC | gene rule | PMID
R_rxn08549: glycerol 3 phosphate acyltransferase C16 0 | 2 H+ + Glycerol 3-phosphate + Palmitoyl-ACP (n-C16:0ACP) → ACP + 1-hexadecanoyl-sn-glycerol 3-phosphate | cytosol | 2.3.1.15 | Lelliottia_amnigena_S3_bc3__testmultiplegenomes.RAST.CDS.2814 or Lelliottia_amnigena_S3_bc3__testmultiplegenomes.RAST.CDS.4229 | -
R_rxn08799: Lysophospholipase L1 2 acylglycerophosphotidate n C16 0 periplasm | H2O + 1-hexadecanoyl-sn-glycerol 3-phosphate ⇌ 2 H+ + Glycerol 3-phosphate + Hexadecanoate (n-C16:0) | cytosol | 3.1.1.5 | Lelliottia_amnigena_S3_bc3__testmultiplegenomes.RAST.CDS.2318 or Lelliottia_amnigena_S3_bc3__testmultiplegenomes.RAST.CDS.2317 | -
R_rxn08550: glycerol 3 phosphate acyltransferase C16 1 | 2 H+ + Glycerol 3-phosphate + Cis-hexadec-9-enoyl-[acyl-carrier protein] (n-C16:1) → ACP + 1-hexadec-9-enoyl-sn-glycerol 3-phosphate | cytosol | 2.3.1.15 | Lelliottia_amnigena_S3_bc3__testmultiplegenomes.RAST.CDS.2814 | -
R_rxn08800: Lysophospholipase L1 2 acylglycerophosphotidate n C16 1 periplasm | H2O + 1-hexadec-9-enoyl-sn-glycerol 3-phosphate ⇌ 2 H+ + Glycerol 3-phosphate + Hexadecenoate (n-C16:1) | cytosol | 3.1.1.5 | Lelliottia_amnigena_S3_bc3__testmultiplegenomes.RAST.CDS.2318 or Lelliottia_amnigena_S3_bc3__testmultiplegenomes.RAST.CDS.2317 | -
R_rxn08552: glycerol 3 phosphate acyltransferase C18 1 | 2 H+ + Glycerol 3-phosphate + Cis-octadec-11-enoyl-[acyl-carrier protein] (n-C18:1) → ACP + 1-octadec-11-enoyl-sn-glycerol 3-phosphate | cytosol | 2.3.1.15 | Lelliottia_amnigena_S3_bc3__testmultiplegenomes.RAST.CDS.2814 | -
R_rxn08089: 1 octadec 7 enoyl sn glycerol 3 phosphate O acyltransferase n C18 1 | H+ + 1-octadec-11-enoyl-sn-glycerol 3-phosphate + Cis-octadec-11-enoyl-[acyl-carrier protein] (n-C18:1) → ACP + 1,2-dioctadec-11-enoyl-sn-glycerol 3-phosphate | cytosol | 2.3.1.51 | Lelliottia_amnigena_S3_bc3__testmultiplegenomes.RAST.CDS.1749 or Lelliottia_amnigena_S3_bc3__testmultiplegenomes.RAST.CDS.1750 | -
R_rxn08017: acyl acyl carrier protein synthetase n C16 1 | ATP + ACP + Hexadecenoate (n-C16:1) → 2 H+ + Diphosphate + AMP + Cis-hexadec-9-enoyl-[acyl-carrier protein] (n-C16:1) | cytosol | 6.2.1.20 | Lelliottia_amnigena_S3_bc3__testmultiplegenomes.RAST.CDS.1557 or Lelliottia_amnigena_S3_bc3__testmultiplegenomes.RAST.CDS.4229 or Lelliottia_amnigena_S3_bc3__testmultiplegenomes.RAST.CDS.1557 | -
R_rxn08022: RXN 5741c | ATP + ACP + Octanoate (n-C8:0) → H+ + Diphosphate + AMP + Octanoyl-ACP (n-C8:0ACP) | cytosol | 6.2.1.20, 6.2.1.47 | Lelliottia_amnigena_S3_bc3__testmultiplegenomes.RAST.CDS.1557 or Lelliottia_amnigena_S3_bc3__testmultiplegenomes.RAST.CDS.1557 | -
R_rxn08300: diacylglycerol kinase n C18 1 | ATP + 1,2-Diacyl-sn-glycerol (dioctadec-11-enoyl, n-C18:1) ⇌ ADP + 1,2-dioctadec-11-enoyl-sn-glycerol 3-phosphate | cytosol | 2.7.1.107 | Lelliottia_amnigena_S3_bc3__testmultiplegenomes.RAST.CDS.2815 | -
R_rxn08312: CDP diacylglycerol synthetase n C18 1 | CTP + 1,2-dioctadec-11-enoyl-sn-glycerol 3-phosphate → H+ + Diphosphate + CDP-1,2-dioctadec-11-enoylglycerol | cytosol | 2.7.7.41 | Lelliottia_amnigena_S3_bc3__testmultiplegenomes.RAST.CDS.3339 | -
R_rxn08205: CDP Diacylglycerol pyrophostatase n C18 1 | H2O + CDP-1,2-dioctadec-11-enoylglycerol → H+ + CMP + 1,2-dioctadec-11-enoyl-sn-glycerol 3-phosphate | cytosol | 3.6.1.26 | Lelliottia_amnigena_S3_bc3__testmultiplegenomes.RAST.CDS.2410 | -
R_rxn09114: Phosphatidylglycerol synthase n C18 1 | Glycerol 3-phosphate + CDP-1,2-dioctadec-11-enoylglycerol ⇌ CMP + Phosphatidylglycerophosphate (dioctadec-11-enoyl, n-C18:1) | cytosol | 2.7.8.5 | Lelliottia_amnigena_S3_bc3__testmultiplegenomes.RAST.CDS.606 | -
R_rxn09107: phosphatidylglycerol phosphate phosphatase periplasm n C18 1 | H2O + Phosphatidylglycerophosphate (dioctadec-11-enoyl, n-C18:1) → H+ + Phosphate + Phosphatidylglycerol (dioctadec-11-enoyl, n-C18:1) | cytosol | 3.1.3.27 | Lelliottia_amnigena_S3_bc3__testmultiplegenomes.RAST.CDS.262 | -
R_rxn09211: Phosphatidylserine syntase n C18 1 | L-Serine + CDP-1,2-dioctadec-11-enoylglycerol → 2 H+ + CMP + Phosphatidylserine (dioctadec-11-enoyl, n-C18:1) | cytosol | 2.7.8.8 | Lelliottia_amnigena_S3_bc3__testmultiplegenomes.RAST.CDS.1273 | -
R_rxn09203: Phosphatidylserine decarboxylase n C18 1 | 2 H+ + Phosphatidylserine (dioctadec-11-enoyl, n-C18:1) → CO2 + Phosphatidylethanolamine (dioctadec-11-enoyl, n-C18:1) | cytosol | 4.1.1.65 | Lelliottia_amnigena_S3_bc3__testmultiplegenomes.RAST.CDS.2925 | -
R_rxn08802: Lysophospholipase L1 2 acylglycerophosphotidate n C18 1 periplasm | H2O + 1-octadec-11-enoyl-sn-glycerol 3-phosphate ⇌ 2 H+ + Glycerol 3-phosphate + Octadecenoate (n-C18:1) | cytosol | 3.1.1.5 | Lelliottia_amnigena_S3_bc3__testmultiplegenomes.RAST.CDS.2317 or Lelliottia_amnigena_S3_bc3__testmultiplegenomes.RAST.CDS.2318 | -
R_rxn08557: glycerol 3 phosphate dehydrogenase menaquinone 8 | Glycerol 3-phosphate + Menaquinone 8 → Dihydroxyacetone phosphate + Menaquinol 8 | cytosol | 1.1.99.5 | Lelliottia_amnigena_S3_bc3__testmultiplegenomes.RAST.CDS.2164 or (Lelliottia_amnigena_S3_bc3__testmultiplegenomes.RAST.CDS.1000 and Lelliottia_amnigena_S3_bc3__testmultiplegenomes.RAST.CDS.1001) | -
R_rxn00743: Glycerone phosphate phosphohydrolase | H2O + Dihydroxyacetone phosphate → Phosphate + Dihydroxyacetone | cytosol | 3.1.3.1, 3.1.3.2 | Lelliottia_amnigena_S3_bc3__testmultiplegenomes.RAST.CDS.3438 | -
R_rxn08354: Dimethyl sulfoxide reductase Menaquinol 8 | Menaquinol 8 + Dimethyl sulfoxide ⇌ H2O + Menaquinone 8 + Dimethyl sulfide | cytosol | - | (Lelliottia_amnigena_S3_bc3__testmultiplegenomes.RAST.CDS.4021 or Lelliottia_amnigena_S3_bc3__testmultiplegenomes.RAST.CDS.4020) or Lelliottia_amnigena_S3_bc3__testmultiplegenomes.RAST.CDS.4023 or Lelliottia_amnigena_S3_bc3__testmultiplegenomes.RAST.CDS.4022 | -
R_rxn08356: Dimethyl sulfoxide reductase Demethylmenaquinol 8 | 2-Demethylmenaquinol 8 + Dimethyl sulfoxide ⇌ H2O + Dimethyl sulfide + 2-Demethylmenaquinone 8 | cytosol | - | (Lelliottia_amnigena_S3_bc3__testmultiplegenomes.RAST.CDS.4021 or Lelliottia_amnigena_S3_bc3__testmultiplegenomes.RAST.CDS.4020) or Lelliottia_amnigena_S3_bc3__testmultiplegenomes.RAST.CDS.4023 or Lelliottia_amnigena_S3_bc3__testmultiplegenomes.RAST.CDS.4022 | -
R_rxn08528: fumarate reductase | Fumarate + 2-Demethylmenaquinol 8 ⇌ Succinate + 2-Demethylmenaquinone 8 | cytosol | 1.3.99.1 | (Lelliottia_amnigena_S3_bc3__testmultiplegenomes.RAST.CDS.3825 or Lelliottia_amnigena_S3_bc3__testmultiplegenomes.RAST.CDS.3824) and Lelliottia_amnigena_S3_bc3__testmultiplegenomes.RAST.CDS.3823 and Lelliottia_amnigena_S3_bc3__testmultiplegenomes.RAST.CDS.2919 and Lelliottia_amnigena_S3_bc3__testmultiplegenomes.RAST.CDS.2920 | -
R_rxn08976: quinone reductase | H+ + NADH + 2-Demethylmenaquinone 8 → NAD+ + 2-Demethylmenaquinol 8 | cytosol | 1.6.5.2, 1.6.5.3 | Lelliottia_amnigena_S3_bc3__testmultiplegenomes.RAST.CDS.4249 or Lelliottia_amnigena_S3_bc3__testmultiplegenomes.RAST.CDS.78 | -
R_rxn09315: Trimethylamine N oxide reductase demethylmenaquinol 8 | H+ + 2-Demethylmenaquinol 8 + Trimethylamine N-oxide ⇌ H2O + 2-Demethylmenaquinone 8 + Trimethylamine | cytosol | - | (Lelliottia_amnigena_S3_bc3__testmultiplegenomes.RAST.CDS.4020 or Lelliottia_amnigena_S3_bc3__testmultiplegenomes.RAST.CDS.4021) or Lelliottia_amnigena_S3_bc3__testmultiplegenomes.RAST.CDS.4023 or Lelliottia_amnigena_S3_bc3__testmultiplegenomes.RAST.CDS.4022 | -
R_rxn01816: R02508 | H+ + Succinate + L-Cystathionine ⇌ L-Cysteine + O-Succinyl-L-homoserine | cytosol | 2.5.1.48 | Lelliottia_amnigena_S3_bc3__testmultiplegenomes.RAST.CDS.2390 or Lelliottia_amnigena_S3_bc3__testmultiplegenomes.RAST.CDS.2389 | -
R_rxn12844: Gly Cys aminopeptidase | H2O + glycys ⇌ Glycine + L-Cysteine | cytosol | 3.4.11.2 | (Lelliottia_amnigena_S3_bc3__testmultiplegenomes.RAST.CDS.4113 or Lelliottia_amnigena_S3_bc3__testmultiplegenomes.RAST.CDS.3330) or Lelliottia_amnigena_S3_bc3__testmultiplegenomes.RAST.CDS.3937 or Lelliottia_amnigena_S3_bc3__testmultiplegenomes.RAST.CDS.4059 or (Lelliottia_amnigena_S3_bc3__testmultiplegenomes.RAST.CDS.1177 or Lelliottia_amnigena_S3_bc3__testmultiplegenomes.RAST.CDS.1952) or Lelliottia_amnigena_S3_bc3__testmultiplegenomes.RAST.CDS.3937 or Lelliottia_amnigena_S3_bc3__testmultiplegenomes.RAST.CDS.1218 | -
R_rxn12634: methionyl aminopeptidase | H2O + L glycinylglutamate ⇌ L-Glutamate + Glycine | cytosol | - | (Lelliottia_amnigena_S3_bc3__testmultiplegenomes.RAST.CDS.3330 or Lelliottia_amnigena_S3_bc3__testmultiplegenomes.RAST.CDS.4113) or Lelliottia_amnigena_S3_bc3__testmultiplegenomes.RAST.CDS.3937 or Lelliottia_amnigena_S3_bc3__testmultiplegenomes.RAST.CDS.4059 or (Lelliottia_amnigena_S3_bc3__testmultiplegenomes.RAST.CDS.1177 or Lelliottia_amnigena_S3_bc3__testmultiplegenomes.RAST.CDS.1952) or Lelliottia_amnigena_S3_bc3__testmultiplegenomes.RAST.CDS.3937 or Lelliottia_amnigena_S3_bc3__testmultiplegenomes.RAST.CDS.1218 | -
R_rxn01210: 10 Formyltetrahydrofolate L glutamate ligase ADP forming | ATP + L-Glutamate + 10-Formyltetrahydrofolate → H+ + ADP + Phosphate + 10-Formyltetrahydrofolyl L-glutamate | cytosol | 6.3.2.12, 6.3.2.17 | (Lelliottia_amnigena_S3_bc3__testmultiplegenomes.RAST.CDS.1068 or Lelliottia_amnigena_S3_bc3__testmultiplegenomes.RAST.CDS.1069) and (Lelliottia_amnigena_S3_bc3__testmultiplegenomes.RAST.CDS.1069 or Lelliottia_amnigena_S3_bc3__testmultiplegenomes.RAST.CDS.1068) | -
R_rxn02792: gamma glutamyltranspeptidase family protein | H+ + L-Glutamate + L-3-Cyanoalanine → H2O + CO2 + Gamma-Glutamyl-3-aminopropiononitrile | cytosol | 2.3.2.2 | Lelliottia_amnigena_S3_bc3__testmultiplegenomes.RAST.CDS.2183 or Lelliottia_amnigena_S3_bc3__testmultiplegenomes.RAST.CDS.3385 | -
R_rxn12640: methionyl aminopeptidase | H2O + alaglu ⇌ L-Glutamate + L-Alanine | cytosol | - | (Lelliottia_amnigena_S3_bc3__testmultiplegenomes.RAST.CDS.4113 or Lelliottia_amnigena_S3_bc3__testmultiplegenomes.RAST.CDS.3330) or Lelliottia_amnigena_S3_bc3__testmultiplegenomes.RAST.CDS.3937 or Lelliottia_amnigena_S3_bc3__testmultiplegenomes.RAST.CDS.4059 or (Lelliottia_amnigena_S3_bc3__testmultiplegenomes.RAST.CDS.1177 or Lelliottia_amnigena_S3_bc3__testmultiplegenomes.RAST.CDS.1952) or Lelliottia_amnigena_S3_bc3__testmultiplegenomes.RAST.CDS.3937 or Lelliottia_amnigena_S3_bc3__testmultiplegenomes.RAST.CDS.1218 | -
R_rxn12633: RXN0 6975c | H2O + alaasp ⇌ L-Alanine + L-Aspartate | cytosol | 3.4.13.18 | (Lelliottia_amnigena_S3_bc3__testmultiplegenomes.RAST.CDS.4113 or Lelliottia_amnigena_S3_bc3__testmultiplegenomes.RAST.CDS.3330) or Lelliottia_amnigena_S3_bc3__testmultiplegenomes.RAST.CDS.3937 or Lelliottia_amnigena_S3_bc3__testmultiplegenomes.RAST.CDS.4059 or (Lelliottia_amnigena_S3_bc3__testmultiplegenomes.RAST.CDS.1952 or Lelliottia_amnigena_S3_bc3__testmultiplegenomes.RAST.CDS.1177) or Lelliottia_amnigena_S3_bc3__testmultiplegenomes.RAST.CDS.3937 or Lelliottia_amnigena_S3_bc3__testmultiplegenomes.RAST.CDS.1218 | -
R_rxn12636: methionyl aminopeptidase | H2O + H+ + metala ⇌ L-Methionine + L-Alanine | cytosol | - | (Lelliottia_amnigena_S3_bc3__testmultiplegenomes.RAST.CDS.3330 or Lelliottia_amnigena_S3_bc3__testmultiplegenomes.RAST.CDS.4113) or Lelliottia_amnigena_S3_bc3__testmultiplegenomes.RAST.CDS.3937 or Lelliottia_amnigena_S3_bc3__testmultiplegenomes.RAST.CDS.4059 or (Lelliottia_amnigena_S3_bc3__testmultiplegenomes.RAST.CDS.1952 or Lelliottia_amnigena_S3_bc3__testmultiplegenomes.RAST.CDS.1177) or Lelliottia_amnigena_S3_bc3__testmultiplegenomes.RAST.CDS.3937 or Lelliottia_amnigena_S3_bc3__testmultiplegenomes.RAST.CDS.1218 | -
R_rxn12639: RXN0 6976c | H2O + alagln ⇌ L-Glutamine + L-Alanine | cytosol | 3.4.13.18 | (Lelliottia_amnigena_S3_bc3__testmultiplegenomes.RAST.CDS.3330 or Lelliottia_amnigena_S3_bc3__testmultiplegenomes.RAST.CDS.4113) or Lelliottia_amnigena_S3_bc3__testmultiplegenomes.RAST.CDS.3937 or Lelliottia_amnigena_S3_bc3__testmultiplegenomes.RAST.CDS.4059 or (Lelliottia_amnigena_S3_bc3__testmultiplegenomes.RAST.CDS.1952 or Lelliottia_amnigena_S3_bc3__testmultiplegenomes.RAST.CDS.1177) or Lelliottia_amnigena_S3_bc3__testmultiplegenomes.RAST.CDS.3937 or Lelliottia_amnigena_S3_bc3__testmultiplegenomes.RAST.CDS.1218 | -
R_rxn12641: RXN0 6977c | H2O + L-alanylglycine ⇌ L-Alanine + Glycine | cytosol | 3.4.13.18 | (Lelliottia_amnigena_S3_bc3__testmultiplegenomes.RAST.CDS.3330 or Lelliottia_amnigena_S3_bc3__testmultiplegenomes.RAST.CDS.4113) or Lelliottia_amnigena_S3_bc3__testmultiplegenomes.RAST.CDS.3937 or Lelliottia_amnigena_S3_bc3__testmultiplegenomes.RAST.CDS.4059 or (Lelliottia_amnigena_S3_bc3__testmultiplegenomes.RAST.CDS.1952 or Lelliottia_amnigena_S3_bc3__testmultiplegenomes.RAST.CDS.1177) or Lelliottia_amnigena_S3_bc3__testmultiplegenomes.RAST.CDS.3937 or Lelliottia_amnigena_S3_bc3__testmultiplegenomes.RAST.CDS.1218 | -
R_rxn12642: RXN0 6978c | H2O + L alaninylhistidine ⇌ L-Alanine + L-Histidine | cytosol | 3.4.13.18 | (Lelliottia_amnigena_S3_bc3__testmultiplegenomes.RAST.CDS.4113 or Lelliottia_amnigena_S3_bc3__testmultiplegenomes.RAST.CDS.3330) or Lelliottia_amnigena_S3_bc3__testmultiplegenomes.RAST.CDS.3937 or Lelliottia_amnigena_S3_bc3__testmultiplegenomes.RAST.CDS.4059 or (Lelliottia_amnigena_S3_bc3__testmultiplegenomes.RAST.CDS.1952 or Lelliottia_amnigena_S3_bc3__testmultiplegenomes.RAST.CDS.1177) or Lelliottia_amnigena_S3_bc3__testmultiplegenomes.RAST.CDS.3937 or Lelliottia_amnigena_S3_bc3__testmultiplegenomes.RAST.CDS.1218 | -
R_rxn12644: methionyl aminopeptidase | H2O + L alaninylthreonine ⇌ L-Alanine + L-Threonine | cytosol | - | (Lelliottia_amnigena_S3_bc3__testmultiplegenomes.RAST.CDS.4113 or Lelliottia_amnigena_S3_bc3__testmultiplegenomes.RAST.CDS.3330) or Lelliottia_amnigena_S3_bc3__testmultiplegenomes.RAST.CDS.3937 or Lelliottia_amnigena_S3_bc3__testmultiplegenomes.RAST.CDS.4059 or (Lelliottia_amnigena_S3_bc3__testmultiplegenomes.RAST.CDS.1952 or Lelliottia_amnigena_S3_bc3__testmultiplegenomes.RAST.CDS.1177) or Lelliottia_amnigena_S3_bc3__testmultiplegenomes.RAST.CDS.3937 or Lelliottia_amnigena_S3_bc3__testmultiplegenomes.RAST.CDS.1218 | -
R_rxn12635: RXN0 6974c | H2O + L Glycinylmethionine ⇌ L-Methionine + Glycine | cytosol | 3.4.13.18 | (Lelliottia_amnigena_S3_bc3__testmultiplegenomes.RAST.CDS.4113 or Lelliottia_amnigena_S3_bc3__testmultiplegenomes.RAST.CDS.3330) or Lelliottia_amnigena_S3_bc3__testmultiplegenomes.RAST.CDS.3937 or Lelliottia_amnigena_S3_bc3__testmultiplegenomes.RAST.CDS.4059 or (Lelliottia_amnigena_S3_bc3__testmultiplegenomes.RAST.CDS.1952 or Lelliottia_amnigena_S3_bc3__testmultiplegenomes.RAST.CDS.1177) or Lelliottia_amnigena_S3_bc3__testmultiplegenomes.RAST.CDS.3937 or Lelliottia_amnigena_S3_bc3__testmultiplegenomes.RAST.CDS.1218 | -
R_rxn12637: RXN0 6987c | H2O + glyasp ⇌ L-Aspartate + Glycine | cytosol | 3.4.13.18 | (Lelliottia_amnigena_S3_bc3__testmultiplegenomes.RAST.CDS.4113 or Lelliottia_amnigena_S3_bc3__testmultiplegenomes.RAST.CDS.3330) or Lelliottia_amnigena_S3_bc3__testmultiplegenomes.RAST.CDS.3937 or Lelliottia_amnigena_S3_bc3__testmultiplegenomes.RAST.CDS.4059 or (Lelliottia_amnigena_S3_bc3__testmultiplegenomes.RAST.CDS.1952 or Lelliottia_amnigena_S3_bc3__testmultiplegenomes.RAST.CDS.1177) or Lelliottia_amnigena_S3_bc3__testmultiplegenomes.RAST.CDS.3937 or Lelliottia_amnigena_S3_bc3__testmultiplegenomes.RAST.CDS.1218 | -
R_rxn12645: methionyl aminopeptidase | H2O + glyasn ⇌ Glycine + L-Asparagine | cytosol | - | (Lelliottia_amnigena_S3_bc3__testmultiplegenomes.RAST.CDS.3330 or Lelliottia_amnigena_S3_bc3__testmultiplegenomes.RAST.CDS.4113) or Lelliottia_amnigena_S3_bc3__testmultiplegenomes.RAST.CDS.3937 or Lelliottia_amnigena_S3_bc3__testmultiplegenomes.RAST.CDS.4059 or (Lelliottia_amnigena_S3_bc3__testmultiplegenomes.RAST.CDS.1177 or Lelliottia_amnigena_S3_bc3__testmultiplegenomes.RAST.CDS.1952) or Lelliottia_amnigena_S3_bc3__testmultiplegenomes.RAST.CDS.3937 or Lelliottia_amnigena_S3_bc3__testmultiplegenomes.RAST.CDS.1218 | -
R_rxn12646: RXN0 6983c | H2O + L glycinylglutamine ⇌ L-Glutamine + Glycine | cytosol | 3.4.13.18 | (Lelliottia_amnigena_S3_bc3__testmultiplegenomes.RAST.CDS.3330 or Lelliottia_amnigena_S3_bc3__testmultiplegenomes.RAST.CDS.4113) or Lelliottia_amnigena_S3_bc3__testmultiplegenomes.RAST.CDS.3937 or Lelliottia_amnigena_S3_bc3__testmultiplegenomes.RAST.CDS.4059 or (Lelliottia_amnigena_S3_bc3__testmultiplegenomes.RAST.CDS.1177 or Lelliottia_amnigena_S3_bc3__testmultiplegenomes.RAST.CDS.1952) or Lelliottia_amnigena_S3_bc3__testmultiplegenomes.RAST.CDS.3937 or Lelliottia_amnigena_S3_bc3__testmultiplegenomes.RAST.CDS.1218 | -
R_rxn12845: Gly Leu aminopeptidase | H2O + Glycylleucine ⇌ Glycine + L-Leucine | cytosol | 3.4.11.2 | (Lelliottia_amnigena_S3_bc3__testmultiplegenomes.RAST.CDS.3330 or Lelliottia_amnigena_S3_bc3__testmultiplegenomes.RAST.CDS.4113) or Lelliottia_amnigena_S3_bc3__testmultiplegenomes.RAST.CDS.3937 or Lelliottia_amnigena_S3_bc3__testmultiplegenomes.RAST.CDS.4059 or (Lelliottia_amnigena_S3_bc3__testmultiplegenomes.RAST.CDS.1952 or Lelliottia_amnigena_S3_bc3__testmultiplegenomes.RAST.CDS.1177) or Lelliottia_amnigena_S3_bc3__testmultiplegenomes.RAST.CDS.3937 or Lelliottia_amnigena_S3_bc3__testmultiplegenomes.RAST.CDS.1218 | -
R_rxn12846: Gly Phe aminopeptidase | H2O + Glycylphenylalanine ⇌ Glycine + L-Phenylalanine | cytosol | 3.4.11.2 | (Lelliottia_amnigena_S3_bc3__testmultiplegenomes.RAST.CDS.3330 or Lelliottia_amnigena_S3_bc3__testmultiplegenomes.RAST.CDS.4113) or Lelliottia_amnigena_S3_bc3__testmultiplegenomes.RAST.CDS.3937 or Lelliottia_amnigena_S3_bc3__testmultiplegenomes.RAST.CDS.4059 or (Lelliottia_amnigena_S3_bc3__testmultiplegenomes.RAST.CDS.1177 or Lelliottia_amnigena_S3_bc3__testmultiplegenomes.RAST.CDS.1952) or Lelliottia_amnigena_S3_bc3__testmultiplegenomes.RAST.CDS.3937 or Lelliottia_amnigena_S3_bc3__testmultiplegenomes.RAST.CDS.1218 | -
R_rxn12847: Gly Try aminopeptidase | H2O + glytyr ⇌ Glycine + L-Tyrosine | cytosol | 3.4.11.2 | (Lelliottia_amnigena_S3_bc3__testmultiplegenomes.RAST.CDS.4113 or Lelliottia_amnigena_S3_bc3__testmultiplegenomes.RAST.CDS.3330) or Lelliottia_amnigena_S3_bc3__testmultiplegenomes.RAST.CDS.3937 or Lelliottia_amnigena_S3_bc3__testmultiplegenomes.RAST.CDS.4059 or (Lelliottia_amnigena_S3_bc3__testmultiplegenomes.RAST.CDS.1177 or Lelliottia_amnigena_S3_bc3__testmultiplegenomes.RAST.CDS.1952) or Lelliottia_amnigena_S3_bc3__testmultiplegenomes.RAST.CDS.3937 or Lelliottia_amnigena_S3_bc3__testmultiplegenomes.RAST.CDS.1218 | -
R_rxn07439: L methionine thioredoxin disulfide S oxidoreductase L methionine R S oxide forming | H2O + L-Methionine + Oxidized thioredoxin ⇌ Reduced thioredoxin + L-methionine-R-sulfoxide | cytosol | 1.8.4.14 | Lelliottia_amnigena_S3_bc3__testmultiplegenomes.RAST.CDS.499 | -
R_rxn05256: AMP sulfite thioredoxin disulfide oxidoreductaseadenosine 5 phosphosulfate forming | Adenosine 5'-phosphosulfate + Reduced thioredoxin → H+ + AMP + Sulfite + Oxidized thioredoxin | cytosol | 1.8.4.10 | Lelliottia_amnigena_S3_bc3__testmultiplegenomes.RAST.CDS.1494 | -
R_rxn09069: phosphoadenylyl sulfate reductase glutaredoxin | 3'-Phosphoadenylyl sulfate + grxr ⇌ H+ + Adenosine 3',5'-bisphosphate + Sulfite + grxo | cytosol | 1.8.4.8 | Lelliottia_amnigena_S3_bc3__testmultiplegenomes.RAST.CDS.2679 or Lelliottia_amnigena_S3_bc3__testmultiplegenomes.RAST.CDS.4193 or Lelliottia_amnigena_S3_bc3__testmultiplegenomes.RAST.CDS.3957 | -
R_rxn09231: ribonucleoside diphosphate reductase ADP glutaredoxin | ADP + grxr ⇌ H2O + DADP + grxo | cytosol | - | Lelliottia_amnigena_S3_bc3__testmultiplegenomes.RAST.CDS.4193 or Lelliottia_amnigena_S3_bc3__testmultiplegenomes.RAST.CDS.3957 | -
R_rxn09562: Guanylate kinase | H+ + GMP + DATP ⇌ GDP + DADP | cytosol | - | Lelliottia_amnigena_S3_bc3__testmultiplegenomes.RAST.CDS.2643 | -
R_rxn09232: ribonucleoside diphosphate reductase GDP glutaredoxin | GDP + grxr ⇌ H2O + DGDP + grxo | cytosol | - | Lelliottia_amnigena_S3_bc3__testmultiplegenomes.RAST.CDS.2679 | -
R_rxn09233: ribonucleoside diphosphate reductase CDP glutaredoxin | CDP + grxr ⇌ H2O + DCDP + grxo | cytosol | - | Lelliottia_amnigena_S3_bc3__testmultiplegenomes.RAST.CDS.3957 or Lelliottia_amnigena_S3_bc3__testmultiplegenomes.RAST.CDS.4193 | -
R_rxn09234: ribonucleoside diphosphate reductase UDP glutaredoxin | UDP + grxr ⇌ H2O + DUDP + grxo | cytosol | - | Lelliottia_amnigena_S3_bc3__testmultiplegenomes.RAST.CDS.4193 or Lelliottia_amnigena_S3_bc3__testmultiplegenomes.RAST.CDS.2679 or Lelliottia_amnigena_S3_bc3__testmultiplegenomes.RAST.CDS.3957 | -
R_rxn00137: Adenosine 3 5 bisphosphate 3 phosphohydrolase | H2O + Adenosine 3',5'-bisphosphate → Phosphate + AMP | cytosol | 3.1.3.7 | Lelliottia_amnigena_S3_bc3__testmultiplegenomes.RAST.CDS.2975 | -
R_rxn07438: peptide methionine thioredoxin disulfide S oxidoreductase | H2O + Oxidized thioredoxin + peptmet_L ⇌ Reduced thioredoxin + peptmetox_L | cytosol | 1.8.4.12 | Lelliottia_amnigena_S3_bc3__testmultiplegenomes.RAST.CDS.4310 | -
R_rxn05733: O3 acetyl L serine thiosulfate 2 amino 2 carboxyethyltransferase reducing L cysteine forming | O-Acetyl-L-serine + Thiosulfate + Reduced thioredoxin → H+ + Acetate + L-Cysteine + Sulfite + Oxidized thioredoxin | cytosol | 2.5.1.47, 2.5.1.49 | Lelliottia_amnigena_S3_bc3__testmultiplegenomes.RAST.CDS.1128 | -
R_rxn08918: L methionine S oxide reductase | Reduced thioredoxin + L-Methionine Sulfoxide ⇌ H2O + L-Methionine + Oxidized thioredoxin | cytosol | 1.8.4.5 | Lelliottia_amnigena_S3_bc3__testmultiplegenomes.RAST.CDS.2731 | -
R_rxn09296: hydrogen peroxide reductase thioredoxin | Hydrogen peroxide + Reduced thioredoxin → 2 H2O + Oxidized thioredoxin | cytosol | 1.11.1.- | Lelliottia_amnigena_S3_bc3__testmultiplegenomes.RAST.CDS.1169 | -
R_rxn08527: fumarate reductase | Fumarate + Menaquinol 8 ⇌ Succinate + Menaquinone 8 | cytosol | 1.3.99.1 | Lelliottia_amnigena_S3_bc3__testmultiplegenomes.RAST.CDS.2919 and (Lelliottia_amnigena_S3_bc3__testmultiplegenomes.RAST.CDS.3824 or Lelliottia_amnigena_S3_bc3__testmultiplegenomes.RAST.CDS.3825) and Lelliottia_amnigena_S3_bc3__testmultiplegenomes.RAST.CDS.3823 and Lelliottia_amnigena_S3_bc3__testmultiplegenomes.RAST.CDS.2920 | -
R_rxn08336: dihydroorotic acid menaquinone 8 | dhor_S + Menaquinone 8 → Orotate + Menaquinol 8 | cytosol | 1.3.3.1 | Lelliottia_amnigena_S3_bc3__testmultiplegenomes.RAST.CDS.4068 or Lelliottia_amnigena_S3_bc3__testmultiplegenomes.RAST.CDS.4069 or Lelliottia_amnigena_S3_bc3__testmultiplegenomes.RAST.CDS.4070 | -
R_rxn08793: L Lactate dehydrogenase menaquinone | L-Lactate + Menaquinone 8 → Pyruvate + Menaquinol 8 | cytosol | 1.1.2.3 | (Lelliottia_amnigena_S3_bc3__testmultiplegenomes.RAST.CDS.4805 or Lelliottia_amnigena_S3_bc3__testmultiplegenomes.RAST.CDS.4804) or Lelliottia_amnigena_S3_bc3__testmultiplegenomes.RAST.CDS.2684 | -
R_rxn00411: CTP pyruvate 2 O phosphotransferase | Pyruvate + CTP → H+ + Phosphoenolpyruvate + CDP | cytosol | 2.7.1.40 | Lelliottia_amnigena_S3_bc3__testmultiplegenomes.RAST.CDS.4438 or Lelliottia_amnigena_S3_bc3__testmultiplegenomes.RAST.CDS.522 | -
R_rxn00460: UTP pyruvate 2 O phosphotransferase | Pyruvate + UTP → H+ + UDP + Phosphoenolpyruvate | cytosol | 2.7.1.40 | Lelliottia_amnigena_S3_bc3__testmultiplegenomes.RAST.CDS.522 or Lelliottia_amnigena_S3_bc3__testmultiplegenomes.RAST.CDS.4438 | -
R_rxn08901: Malate dehydrogenase menaquinone 8 as acceptor | L-Malate + Menaquinone 8 → Oxaloacetate + Menaquinol 8 | cytosol | 1.1.99.16 | Lelliottia_amnigena_S3_bc3__testmultiplegenomes.RAST.CDS.979 or Lelliottia_amnigena_S3_bc3__testmultiplegenomes.RAST.CDS.978 | -
R_rxn08971: NADH dehydrogenase menaquinone 8 0 protons | H+ + NADH + Menaquinone 8 → NAD+ + Menaquinol 8 | cytosol | 1.6.5.3 | Lelliottia_amnigena_S3_bc3__testmultiplegenomes.RAST.CDS.78 or Lelliottia_amnigena_S3_bc3__testmultiplegenomes.RAST.CDS.4249 | -
R_rxn09180: protoporphyrinogen oxidase anaerobic | 3 Fumarate + Protoporphyrinogen IX ⇌ Protoporphyrin + 3 Succinate | cytosol | 1.3.3.4 | Lelliottia_amnigena_S3_bc3__testmultiplegenomes.RAST.CDS.2290 | -
R_rxn08668: Glycerophosphodiester phosphodiesterase Glycerophosphoserine | H2O + Glycerophosphoserine ⇌ H+ + L-Serine + Glycerol 3-phosphate | cytosol | 3.1.4.46 | Lelliottia_amnigena_S3_bc3__testmultiplegenomes.RAST.CDS.2185 | -
R_rxn08797: Lysophospholipase L1 2 acylglycerophosphotidate n C14 0 periplasm | H2O + 1-tetradecanoyl-sn-glycerol 3-phosphate ⇌ H+ + Glycerol 3-phosphate + Tetradecanoate (n-C14:0) | cytosol | 3.1.1.5 | Lelliottia_amnigena_S3_bc3__testmultiplegenomes.RAST.CDS.2318 or Lelliottia_amnigena_S3_bc3__testmultiplegenomes.RAST.CDS.2317 | -
R_rxn08818: Lysophospholipase L2 2 acylglycerophosphotidate n C14 0 | H2O + 2-tetradecanoyl-sn-glycerol 3-phosphate ⇌ 2 H+ + Glycerol 3-phosphate + Tetradecanoate (n-C14:0) | cytosol | 3.1.1.5 | Lelliottia_amnigena_S3_bc3__testmultiplegenomes.RAST.CDS.2318 or Lelliottia_amnigena_S3_bc3__testmultiplegenomes.RAST.CDS.2317 | -
R_rxn08820: Lysophospholipase L2 2 acylglycerophosphotidate n C16 0 | H2O + 2-hexadecanoyl-sn-glycerol 3-phosphate ⇌ 2 H+ + Glycerol 3-phosphate + Hexadecanoate (n-C16:0) | cytosol | 3.1.1.5 | Lelliottia_amnigena_S3_bc3__testmultiplegenomes.RAST.CDS.2317 or Lelliottia_amnigena_S3_bc3__testmultiplegenomes.RAST.CDS.2318 | -
R_rxn08821: Lysophospholipase L2 2 acylglycerophosphotidate n C16 1 | H2O + 2-hexadec-9-enoyl-sn-glycerol 3-phosphate ⇌ 2 H+ + Glycerol 3-phosphate + Hexadecenoate (n-C16:1) | cytosol | 3.1.1.5 | Lelliottia_amnigena_S3_bc3__testmultiplegenomes.RAST.CDS.2317 or Lelliottia_amnigena_S3_bc3__testmultiplegenomes.RAST.CDS.2318 | -
R_rxn08822: Lysophospholipase L2 2 acylglycerophosphotidate n C18 0 | H2O + 2-octadecanoyl-sn-glycerol 3-phosphate ⇌ 2 H+ + Glycerol 3-phosphate + Octadecanoate (n-C18:0) | cytosol | 3.1.1.5 | Lelliottia_amnigena_S3_bc3__testmultiplegenomes.RAST.CDS.2318 or Lelliottia_amnigena_S3_bc3__testmultiplegenomes.RAST.CDS.2317 | -
R_rxn08823: Lysophospholipase L2 2 acylglycerophosphotidate n C18 1 | H2O + 2-octadec-11-enoyl-sn-glycerol 3-phosphate ⇌ 2 H+ + Glycerol 3-phosphate + Octadecenoate (n-C18:1) | cytosol | 3.1.1.5 | Lelliottia_amnigena_S3_bc3__testmultiplegenomes.RAST.CDS.2317 or Lelliottia_amnigena_S3_bc3__testmultiplegenomes.RAST.CDS.2318 | -
R_rxn09108: Phosphatidylglycerol synthase n C12 0 | Glycerol 3-phosphate + CDP-1,2-didodecanoylglycerol ⇌ CMP + Phosphatidylglycerophosphate (didodecanoyl, n-C12:0) | cytosol | 2.7.8.5 | Lelliottia_amnigena_S3_bc3__testmultiplegenomes.RAST.CDS.606 | -
R_rxn09101: phosphatidylglycerol phosphate phosphatase periplasm n C14 0 | H2O + Phosphatidylglycerophosphate (didodecanoyl, n-C12:0) → H+ + Phosphate + Phosphatidylglycerol (didodecanoyl, n-C12:0) | cytosol | 3.1.3.27 | Lelliottia_amnigena_S3_bc3__testmultiplegenomes.RAST.CDS.262 | -
R_rxn09109: Phosphatidylglycerol synthase n C14 0 | Glycerol 3-phosphate + CDP-1,2-ditetradecanoylglycerol ⇌ CMP + Phosphatidylglycerophosphate (ditetradecanoyl, n-C14:0) | cytosol | 2.7.8.5 | Lelliottia_amnigena_S3_bc3__testmultiplegenomes.RAST.CDS.606 | -
R_rxn09102: phosphatidylglycerol phosphate phosphatase periplasm n C14 0 | H2O + Phosphatidylglycerophosphate (ditetradecanoyl, n-C14:0) → H+ + Phosphate + Phosphatidylglycerol (ditetradecanoyl, n-C14:0) | cytosol | 3.1.3.27 | Lelliottia_amnigena_S3_bc3__testmultiplegenomes.RAST.CDS.262 | -
R_rxn09110: Phosphatidylglycerol synthase n C14 1 | Glycerol 3-phosphate + CDP-1,2-ditetradec-7-enoylglycerol ⇌ CMP + Phosphatidylglycerophosphate (ditetradec-7-enoyl, n-C14:1) | cytosol | 2.7.8.5 | Lelliottia_amnigena_S3_bc3__testmultiplegenomes.RAST.CDS.606 | -
R_rxn09103: phosphatidylglycerol phosphate phosphatase periplasm n C14 1 | H2O + Phosphatidylglycerophosphate (ditetradec-7-enoyl, n-C14:1) → H+ + Phosphate + Phosphatidylglycerol (ditetradec-7-enoyl, n-C14:1) | cytosol | 3.1.3.27 | Lelliottia_amnigena_S3_bc3__testmultiplegenomes.RAST.CDS.262 | -
R_rxn09111: Phosphatidylglycerol synthase n C16 0 | Glycerol 3-phosphate + CDP-1,2-dihexadecanoylglycerol ⇌ CMP + Phosphatidylglycerophosphate (dihexadecanoyl, n-C16:0) | cytosol | 2.7.8.5 | Lelliottia_amnigena_S3_bc3__testmultiplegenomes.RAST.CDS.606 | -
R_rxn09104: phosphatidylglycerol phosphate phosphatase periplasm n C16 0 | H2O + Phosphatidylglycerophosphate (dihexadecanoyl, n-C16:0) → H+ + Phosphate + Phosphatidylglycerol (dihexadecanoyl, n-C16:0) | cytosol | 3.1.3.27 | Lelliottia_amnigena_S3_bc3__testmultiplegenomes.RAST.CDS.262 | -
R_rxn08120: apolipoprotein N acyltransferase phosphatidylglycerol periplasm | Phosphatidylglycerol (dihexadecanoyl, n-C16:0) + alipp ⇌ H+ + 2-Acyl-sn-glycero-3-phosphoglycerol (n-C16:0) + lipp | cytosol | - | Lelliottia_amnigena_S3_bc3__testmultiplegenomes.RAST.CDS.3778 | -
R_rxn07963: 2 acyl glycerophospho glycerol acyltransferase n C16 0 | ATP + Hexadecanoate (n-C16:0) + 2-Acyl-sn-glycero-3-phosphoglycerol (n-C16:0) → H+ + Diphosphate + AMP + Phosphatidylglycerol (dihexadecanoyl, n-C16:0) | cytosol | 2.3.1.40 | Lelliottia_amnigena_S3_bc3__testmultiplegenomes.RAST.CDS.1557 or Lelliottia_amnigena_S3_bc3__testmultiplegenomes.RAST.CDS.1557 | -
R_rxn08848: Lysophospholipase L2 2 acylglycerophosphoglycerol n C16 0 | H2O + 2-Acyl-sn-glycero-3-phosphoglycerol (n-C16:0) ⇌ H+ + Hexadecanoate (n-C16:0) + Glycerophosphoglycerol | cytosol | 3.1.1.5 | Lelliottia_amnigena_S3_bc3__testmultiplegenomes.RAST.CDS.2318 or Lelliottia_amnigena_S3_bc3__testmultiplegenomes.RAST.CDS.2317 | -
R_rxn08811: Lysophospholipase L1 2 acylglycerophosphoglycerol n C14 0 periplasm | H2O + 1-Acyl-sn-glycero-3-phosphoglycerol (n-C14:0) ⇌ H+ + Tetradecanoate (n-C14:0) + Glycerophosphoglycerol | cytosol | 3.1.1.5 | Lelliottia_amnigena_S3_bc3__testmultiplegenomes.RAST.CDS.2317 or Lelliottia_amnigena_S3_bc3__testmultiplegenomes.RAST.CDS.2318 | -
R_rxn08812: Lysophospholipase L1 2 acylglycerophosphoglycerol n C14 1 periplasm | H2O + 1-Acyl-sn-glycero-3-phosphoglycerol (n-C14:1) ⇌ H+ + Tetradecenoate (n-C14:1) + Glycerophosphoglycerol | cytosol | 3.1.1.5 | Lelliottia_amnigena_S3_bc3__testmultiplegenomes.RAST.CDS.2318 or Lelliottia_amnigena_S3_bc3__testmultiplegenomes.RAST.CDS.2317 | -